Organism: Rattus norvegicus (translated from human by orthology)
Evidence: text mining, prediction, high-throughput screens or automatic expansion of pathway diagrams; not curated as such by hand

Text-mined or predicted regulation:
Hsf1 induces transcription of [this gene product] [ExTRI, HOCOMOCO, JASPAR, ReMap, DoRothEA confidence C; PMID 11994473, 21932106]
Gata3 induces transcription of [this gene product] [ExTRI; PMID 8276858]
Gata4 (Transcription factor GATA-4) induces transcription of [this gene product] [ExTRI; PMID 7717974]
Klf2 (Krueppel-like factor 2) induces transcription of [this gene product] [GEREDB; PMID 12235161]
Maf induces transcription of [this gene product] [ExTRI; PMID 21244576]
Sp1 (Transcription factor Sp1) induces transcription of [this gene product] [ExTRI; PMID 10585450]
Sp3 induces transcription of [this gene product] [ExTRI; PMID 12235161]
Tp53 (Cellular tumor antigen p53) induces transcription of [this gene product] [ExTRI; PMID 19521535]
Transcription factors without a cited paper, each regulates transcription of [this gene product]: A0A0A0MY02, A0A0G2K331, Adnp, Atf4, Etv1, Neurod1, Sp4, Tbp, Zfp318, Znf24 [ReMap, DoRothEA confidence D]; A0A8I5ZMQ8, Egr1 [ENCODE-distal, PAZAR, DoRothEA confidence D]; Creb3l1, Maz [ARACNe-GTEx, ReMap, DoRothEA confidence C]; Ep300, Rad21 [ENCODE-distal]; Ets1, Fos, Tfap2c [PAZAR, DoRothEA confidence D]

Target: A0A0G2JXI0
Identifier: A0A0G2JXI0